Organism: Fervidicoccus fontis Kam940, genome GCF_000258425.1 (Crenarchaeota); 31 of 33 orthologous groups of one pathway present.

- Rpl7Ae, Ribosomal protein L7Ae (RNA K-turn-binding protein) (COG1358): FFONT_RS02210 (WP_014557590.1, 126 aa)
- RPP1A, Ribosomal protein L12E/L44/L45/RPP1/RPP2 (COG2058): FFONT_RS06350 (WP_280101548.1, 104 aa)
- RPL14A, Ribosomal protein L14E/L6E/L27E (COG2163): FFONT_RS02425 (WP_014557632.1, 98 aa)
- RPL15A, Ribosomal protein L15E (COG1632): FFONT_RS05605 (WP_148683714.1, 225 aa)
- RPL18A, Ribosomal protein L18E (COG1727): FFONT_RS02270 (WP_014557602.1, 125 aa)
- RPL19A, Ribosomal protein L19E (COG2147): FFONT_RS02470 (WP_014557641.1, 153 aa)
- RPL20A, Ribosomal protein L20A (L18A) (COG2157): FFONT_RS06280 (WP_014558399.1, 86 aa)
- RPL21A, Ribosomal protein L21E (COG2139): FFONT_RS05495 (WP_014558245.1, 101 aa)
- RPL24A, Ribosomal protein L24E (COG2075): FFONT_RS02200 (WP_014557588.1, 59 aa)
- RPL30E, Ribosomal protein L30E (COG1911): FFONT_RS02940 (WP_148683572.1, 100 aa)
- RPL31A, Ribosomal protein L31E (COG2097): FFONT_RS06270 (WP_014558396.1, 114 aa)
- Rpl32e, Ribosomal protein L32E (COG1717): FFONT_RS02475 (WP_014557642.1, 129 aa)
- RPL34A, Ribosomal protein L34E (COG2174): FFONT_RS02435 (WP_148683547.1, 93 aa)
- RPL43A, Ribosomal protein L37AE/L43A (COG1997): FFONT_RS06685 (WP_014558477.1, 86 aa)
- RPL37A, Ribosomal protein L37E (COG2126): FFONT_RS04245 (WP_014557995.1, 62 aa)
- RPL39, Ribosomal protein L39E (COG2167): FFONT_RS06265 (WP_014558395.1, 51 aa)
- RPL40A, Ribosomal protein L40E (COG1552): FFONT_RS06470 (WP_014558436.1, 56 aa)
- RPL42A, Ribosomal protein L44E (COG1631): FFONT_RS05420 (WP_148683702.1, 94 aa)
- RPS3A, Ribosomal protein S3AE (COG1890): FFONT_RS02125 (WP_014557572.1, 214 aa)
- RPS4A, Ribosomal protein S4E (COG1471): FFONT_RS02500 (WP_014557647.1, 248 aa)
- RPS6A, Ribosomal protein S6E (S10) (COG2125): FFONT_RS02185 (WP_158308292.1, 211 aa)
- RPS8A, Ribosomal protein S8E (COG2007): FFONT_RS06095 (WP_014558362.1, 129 aa)
- RPS17A, Ribosomal protein S17E (COG1383): FFONT_RS04010 (WP_014557951.1, 68 aa)
- RPS19A, Ribosomal protein S19E (S16A) (COG2238): FFONT_RS06255 (WP_014558393.1, 154 aa)
- RPS24A, Ribosomal protein S24E (COG2004): FFONT_RS06660 (WP_014558472.1, 138 aa)
- RPS25, Ribosomal protein S25e (COG4901): FFONT_RS03625 (WP_148683612.1, 92 aa)
- RPS26B, Ribosomal protein S26e (COG4830): FFONT_RS04885 (WP_014558124.1, 95 aa)
- RPS27ae, Ribosomal protein S27AE (COG1998): FFONT_RS06655 (WP_014558471.1, 56 aa)
- RPS27A, Ribosomal protein S27E (COG2051): FFONT_RS05415 (WP_014558228.1, 66 aa)
- RPS28A, Ribosomal protein S28E/S33 (COG2053): FFONT_RS02205 (WP_014557589.1, 79 aa)
- RPS30, Ribosomal protein S30 (COG4919): FFONT_RS05945 (WP_148683741.1, 52 aa)
Not found in this genome: RPL13 (COG4352), Rpl35A (COG2451)

Pathway or system: Archaeal ribosomal proteins.
